DNA replication in Jeotgalibaca ciconiae

Class: Genetic information processing. Proteins placed by automatic annotation (unreviewed entries).

Member: ribonucleoside-diphosphate reductase (EC 1.17.4.1). Genes: nrdE (EJN90_05255, A0A3Q9BK04), nrdF (EJN90_05250, A0A3Q9BML3)
  a 2'-deoxyribonucleoside 5'-diphosphate + [thioredoxin]-disulfide + H2O = a ribonucleoside 5'-diphosphate + [thioredoxin]-dithiol [RHEA:23252]
